Sulfur relay system - Dactylococcopsis salina
KEGG pathway dsl04122
Organism: Dactylococcopsis salina (Prokaryotes > Bacteria > Cyanobacteriota > Dactylococcopsis)
Derived from the reference map by orthology, which does not show that the pathway is active here.
Only part of this genome's gene assignments is listed here.
Class: Genetic Information Processing > Folding, sorting and degradation

[Interactions and regulation (reference wiring, genes placed by orthology)]
  Dacsa_2821 [iscS]/Dacsa_3448 [iscS] activates Dacsa_2711 [TST].
  Dacsa_2821 [iscS]/Dacsa_3448 [iscS] activates Dacsa_2139 [moeZR].

[Genes]
  Dacsa_2711: rhodanese-related sulfurtransferase [K01011; EC 2.8.1.1, 2.8.1.2]
  Dacsa_1325: thiamine biosynthesis protein ThiS [K03154]
  Dacsa_1691: molybdenum cofactor synthesis domain protein [K03638; EC 2.7.7.75]
  Dacsa_2821: cysteine desulfurase family protein [K04487; EC 2.8.1.7]
  Dacsa_3448: cysteine desulfurase family protein [K04487; EC 2.8.1.7]
  Dacsa_2139: dinucleotide-utilizing enzyme possibly involved in molybdopterin or thiamin biosynthesis [K21147; EC 2.7.7.80, 2.7.7.-, 2.8.1.11, 2.8.1.-]
